Organism: Oryza sativa Japonica Group
Source: MapMan bin assignment (MapMan store resource 541)

Genes assigned to this bin (1):
- LOC4338409 (trans-cinnamate 4-monooxygenase-like)

MapMan bin: Secondary metabolism > phenolics > p-coumaroyl-CoA biosynthesis > cinnamate 4-hydroxylase (C4H)
Identifier: 9.2.1.2
Parent bin: Secondary metabolism > phenolics > p-coumaroyl-CoA biosynthesis
